Organism: Brassica oleracea
Source: MapMan bin assignment (PLAZA 5.0)

Genes assigned to this bin (74):
BolC9t53290H, BolC9t54036H, BolC7t42944H, BolC4t27608H, BolC4t23778H, BolC4t27433H, BolC7t44087H, BolC4t28469H, BolC9t54368H, BolC8t52657H, BolC5t30199H, BolC3t15082H, BolC8t52556H, BolC4t21850H, BolC9t54369H, BolC2t12533H, BolC4t23554H, BolC3t16281H, BolC4t28659H, BolC9t53985H, BolC6t39283H, BolC3t15503H, BolC3t16326H, BolC8t50976H, BolC4t24981H,
BolC1t00154H, BolC2t08286H, BolC3t19508H, BolC8t50115H, BolC9t59831H, BolC7t44197H, BolC4t27289H, BolC3t14358H, BolC4t21994H, BolC7t45700H, BolC1t02917H, BolC2t11501H, BolC7t45081H, BolC9t52955H, BolC4t26858H, BolC9t52953H, BolC3t16940H, BolC4t23437H, BolC7t46659H, BolC9t53828H, BolC1t05897H, BolC4t27413H, BolC8t51986H, BolC7t41951H, BolC4t28333H,
BolC4t22261H, BolC7t43015H, BolC1t05023H, BolC2t09802H, BolC4t28660H, BolC5t34362H, BolC9t59832H, BolC3t15187H, BolC5t34060H, BolC4t28468H, BolC4t22262H, BolC9t53933H, BolC1t03191H, BolC1t05811H, BolC2t12512H, BolC7t45699H, BolC5t29582H, BolC5t29357H, BolC2t11392H, BolC3t18611H, BolC2t08400H, BolC8t47039H, BolC2t09095H, BolC4t23573H

MapMan bin: RNA biosynthesis > transcriptional regulation > transcription factor (AS2/LOB)
Identifier: 15.5.24
Parent bin: RNA biosynthesis > transcriptional regulation
